Pathway: Citrate cycle (TCA cycle) - Nocardioides coralli
KEGG pathway ncq00020
Organism: Nocardioides coralli (Prokaryotes > Bacteria > Actinomycetota > Nocardioides)
Genes are placed on KEGG's reference pathway by orthology. The organism may not use every step.
Class: Metabolism > Carbohydrate metabolism

The citrate cycle (TCA cycle, Krebs cycle) is an important aerobic pathway for the final steps of the oxidation of carbohydrates and fatty acids. The cycle starts with acetyl-CoA, the activated form of acetate, derived from glycolysis and pyruvate oxidation for carbohydrates and from beta oxidation of fatty acids. The two-carbon acetyl group in acetyl-CoA is transferred to the four-carbon compound of oxaloacetate to form the six-carbon compound of citrate. In a series of reactions two carbons in citrate are oxidized to CO2 and the reaction pathway supplies NADH for use in the oxidative phosphorylation and other metabolic processes. The pathway also supplies important precursor metabolites including 2-oxoglutarate. At the end of the cycle the remaining four-carbon part is transformed back to oxaloacetate. According to the genome sequence data, many organisms seem to lack genes for the full cycle, but contain genes for specific segments.

## Citrate cycle (TCA cycle, Krebs cycle) (module M00009, complete in this genome)
1. Acetyl-CoA + Oxaloacetate <=> Citrate. Citrate + CoA <=> Acetyl-CoA + H2O + Oxaloacetate (R00351, EC 2.3.3.1). Catalysed by citrate synthase: K6T13_02415, K6T13_14055.
2. Citrate <=> Isocitrate. Citrate <=> cis-Aconitate + H2O (R01325, EC 4.2.1.3). Catalysed by aconitate hydratase: K6T13_08145. Then: Isocitrate <=> cis-Aconitate + H2O (R01900, EC 4.2.1.3). Catalysed by aconitate hydratase: K6T13_08145. Alternatively: Citrate <=> Isocitrate (R01324, EC 4.2.1.3). Catalysed by aconitate hydratase: K6T13_08145.
3. Isocitrate => 2-Oxoglutarate. Isocitrate + NADP+ <=> Oxalosuccinate + NADPH + H+ (R01899, EC 1.1.1.42). Catalysed by isocitrate dehydrogenase: K6T13_04175. Then: Oxalosuccinate <=> 2-Oxoglutarate + CO2 (R00268, EC 1.1.1.42). Catalysed by isocitrate dehydrogenase: K6T13_04175. Alternatively: Isocitrate + NADP+ <=> 2-Oxoglutarate + CO2 + NADPH + H+ (R00267, EC 1.1.1.42). Catalysed by isocitrate dehydrogenase: K6T13_04175.
4. 2-Oxoglutarate + Enzyme N6-(lipoyl)lysine => [Dihydrolipoyllysine-residue succinyltransferase] S-succinyldihydrolipoyllysine. 2-Oxoglutarate + Thiamin diphosphate <=> 3-Carboxy-1-hydroxypropyl-ThPP + CO2 (R00621, EC 1.2.4.2). Catalysed by multifunctional 2-oxoglutarate metabolism enzyme: K6T13_05710. Then: 3-Carboxy-1-hydroxypropyl-ThPP + Enzyme N6-(lipoyl)lysine <=> [Dihydrolipoyllysine-residue succinyltransferase] S-succinyldihydrolipoyllysine + Thiamin diphosphate (R03316, EC 1.2.4.2). Catalysed by multifunctional 2-oxoglutarate metabolism enzyme: K6T13_05710. Alternatively: 2-Oxoglutarate + Enzyme N6-(lipoyl)lysine <=> [Dihydrolipoyllysine-residue succinyltransferase] S-succinyldihydrolipoyllysine + CO2 (R01700, EC 1.2.4.2). Catalysed by multifunctional 2-oxoglutarate metabolism enzyme: K6T13_05710.
5. [Dihydrolipoyllysine-residue succinyltransferase] S-succinyldihydrolipoyllysine <=> Succinyl-CoA + Enzyme N6-(dihydrolipoyl)lysine. Succinyl-CoA + Enzyme N6-(dihydrolipoyl)lysine <=> CoA + [Dihydrolipoyllysine-residue succinyltransferase] S-succinyldihydrolipoyllysine (R02570, EC 2.3.1.61). Catalysed by multifunctional 2-oxoglutarate metabolism enzyme: K6T13_05710.
6. Enzyme N6-(dihydrolipoyl)lysine <=> Enzyme N6-(lipoyl)lysine. Enzyme N6-(dihydrolipoyl)lysine + NAD+ <=> Enzyme N6-(lipoyl)lysine + NADH + H+ (R07618, EC 1.8.1.4). Catalysed by dihydrolipoyl dehydrogenase: lpdA (K6T13_04465), lpdA (K6T13_06930).
Alternative to steps 4-5: 2-Oxoglutarate <=> Succinyl-CoA. 2 Reduced ferredoxin + Succinyl-CoA + CO2 + 2 H+ <=> 2 Oxidized ferredoxin + 2-Oxoglutarate + CoA (R01197, EC 1.2.7.11, 1.2.7.3). Catalysed by 2-oxoglutarate/2-oxoacid ferredoxin oxidoreductase subunit alpha: K6T13_01990; 2-oxoglutarate/2-oxoacid ferredoxin oxidoreductase subunit beta: K6T13_01985.
7. Succinyl-CoA <=> Succinate. ATP + Succinate + CoA <=> ADP + Orthophosphate + Succinyl-CoA (R00405, EC 6.2.1.5). Catalysed by succinyl-CoA synthetase alpha subunit: sucD (K6T13_04120); succinyl-CoA synthetase beta subunit: sucC (K6T13_04115).
8. Succinate <=> Fumarate. Quinone + Succinate <=> Hydroquinone + Fumarate (R02164, EC 1.3.5.1). Catalysed by succinate dehydrogenase flavoprotein subunit: K6T13_04245, K6T13_04295; succinate dehydrogenase iron-sulfur subunit: K6T13_04240, K6T13_04300; succinate dehydrogenase cytochrome b subunit: K6T13_04250.
9. Fumarate <=> (S)-Malate. (S)-Malate <=> Fumarate + H2O (R01082, EC 4.2.1.2). Catalysed by fumarate hydratase, class I: K6T13_13795; fumarate hydratase, class II: K6T13_13810.
10. (S)-Malate <=> Oxaloacetate. (S)-Malate + NAD+ <=> Oxaloacetate + NADH + H+ (R00342, EC 1.1.1.37). Catalysed by malate dehydrogenase: K6T13_04165.

## Pyruvate oxidation, pyruvate => acetyl-CoA (module M00307, complete in this genome)
1. Pyruvate + Thiamin diphosphate => 2-(alpha-Hydroxyethyl)thiamine diphosphate. Pyruvate + Thiamin diphosphate <=> 2-(alpha-Hydroxyethyl)thiamine diphosphate + CO2 (R00014, EC 1.2.4.1). Catalysed by pyruvate dehydrogenase E1 component: aceE (K6T13_06610).
2. 2-(alpha-Hydroxyethyl)thiamine diphosphate + Enzyme N6-(lipoyl)lysine <=> [Dihydrolipoyllysine-residue acetyltransferase] S-acetyldihydrolipoyllysine + Thiamin diphosphate (R03270, EC 1.2.4.1). Catalysed by pyruvate dehydrogenase E1 component: aceE.
3. [Dihydrolipoyllysine-residue acetyltransferase] S-acetyldihydrolipoyllysine <=> Acetyl-CoA + Enzyme N6-(dihydrolipoyl)lysine. Acetyl-CoA + Enzyme N6-(dihydrolipoyl)lysine <=> CoA + [Dihydrolipoyllysine-residue acetyltransferase] S-acetyldihydrolipoyllysine (R02569, EC 2.3.1.12). Catalysed by pyruvate dehydrogenase E2 component (dihydrolipoyllysine-residue acetyltransferase): sucB (K6T13_06925).
Alternative to steps 1-3: Pyruvate => Acetyl-CoA. Pyruvate + CoA + NAD+ <=> Acetyl-CoA + CO2 + NADH + H+ (R00209, EC 1.2.1.104). Catalysed by pyruvate dehydrogenase E1 component: aceE; dihydrolipoyl dehydrogenase: lpdA; pyruvate dehydrogenase E2 component (dihydrolipoyllysine-residue acetyltransferase): sucB. Alternatively: 2 Reduced ferredoxin + Acetyl-CoA + CO2 + 2 H+ <=> 2 Oxidized ferredoxin + Pyruvate + CoA (R01196, EC 1.2.7.11). Catalysed by 2-oxoglutarate/2-oxoacid ferredoxin oxidoreductase subunit alpha: K6T13_01990; 2-oxoglutarate/2-oxoacid ferredoxin oxidoreductase subunit beta: K6T13_01985.
4. Enzyme N6-(dihydrolipoyl)lysine <=> Enzyme N6-(lipoyl)lysine. Reaction R07618 (lpdA), as in step 6 of module M00009.

## Further reactions
Oxaloacetate => Phosphoenolpyruvate. GTP + Oxaloacetate <=> GDP + Phosphoenolpyruvate + CO2 (R00431, EC 4.1.1.32). Catalysed by phosphoenolpyruvate carboxykinase (GTP): K6T13_00745, K6T13_00835.
Oxaloacetate => Phosphoenolpyruvate. ITP + Oxaloacetate <=> IDP + Phosphoenolpyruvate + CO2 (R00726, EC 4.1.1.32). Catalysed by phosphoenolpyruvate carboxykinase (GTP): K6T13_00745, K6T13_00835.
Pyruvate => Oxaloacetate. ATP + Pyruvate + HCO3- <=> ADP + Orthophosphate + Oxaloacetate (R00344, EC 6.4.1.1). Catalysed by pyruvate carboxylase: K6T13_04545.

## Compounds on the reference map, across all species
Pyruvate; Acetyl-CoA; 2-Oxoglutarate; Oxaloacetate; Succinate; Thiamin diphosphate; Phosphoenolpyruvate; Succinyl-CoA; Fumarate; (S)-Malate; Citrate; Isocitrate; cis-Aconitate; 2-(alpha-Hydroxyethyl)thiamine diphosphate; Oxalosuccinate; 3-Carboxy-1-hydroxypropyl-ThPP; Enzyme N6-(lipoyl)lysine; Enzyme N6-(dihydrolipoyl)lysine; [Dihydrolipoyllysine-residue succinyltransferase] S-succinyldihydrolipoyllysine; [Dihydrolipoyllysine-residue acetyltransferase] S-acetyldihydrolipoyllysine

## Modules complete in this genome
Citrate cycle, first carbon oxidation, oxaloacetate => 2-oxoglutarate (M00010)
Citrate cycle, second carbon oxidation, 2-oxoglutarate => oxaloacetate (M00011)
Gluconeogenesis, oxaloacetate => fructose-6P (M00003)
Citrate cycle (TCA cycle, Krebs cycle) (M00009)
Pyruvate oxidation, pyruvate => acetyl-CoA (M00307)

## Related pathways
Glycolysis / Gluconeogenesis; Ascorbate and aldarate metabolism; Fatty acid biosynthesis; Fatty acid degradation; Oxidative phosphorylation; Arginine biosynthesis; Alanine, aspartate and glutamate metabolism; Valine, leucine and isoleucine degradation; Tyrosine metabolism; D-Amino acid metabolism; Glyoxylate and dicarboxylate metabolism
